Protein lipoylation via endogenous pathway in Leptospira hartskeerlii

Class: Protein modification. Proteins placed by automatic annotation (unreviewed entries).

Sub-pathway: protein N(6)-(lipoyl)lysine from octanoyl-[acyl-carrier-protein]
Step 1 of 2: lipoyl(octanoyl) transferase (EC 2.3.1.181). Genes: lipB (CH357_12350, A0A2M9XBG4)
  octanoyl-[ACP] + L-lysyl-[protein] = N(6)-octanoyl-L-lysyl-[protein] + holo-[ACP] + H(+) [RHEA:17665]
Step 2 of 2: lipoyl synthase (EC 2.8.1.8). Genes: lipA (CH357_13410, A0A2M9XBW3)
  [[Fe-S] cluster scaffold protein carrying a second [4Fe-4S](2+) cluster] + N(6)-octanoyl-L-lysyl-[protein] + 2 oxidized [2Fe-2S]-[ferredoxin] + 2 S-adenosyl-L-methionine + 4 H(+) = [[Fe-S] cluster scaffold protein] + N(6)-[(R)-dihydrolipoyl]-L-lysyl-[protein] + 4 Fe(3+) + 2 hydrogen sulfide + 2 5'-deoxyadenosine + 2 L-methionine + 2 reduced [2Fe-2S]-[ferredoxin] [RHEA:16585]
